Pathway: Valine, leucine and isoleucine degradation - Fusobacterium nucleatum subsp. nucleatum ATCC 25586
KEGG pathway fnu00280
Organism: Fusobacterium nucleatum subsp. nucleatum ATCC 25586 (Prokaryotes > Bacteria > Fusobacteriota > Fusobacterium)
Derived from the reference map by orthology, which does not show that the pathway is active here.
Class: Metabolism > Amino acid metabolism

Reactions:
  (S)-2-Methylbutanoyl-CoA => 2-Methylbut-2-enoyl-CoA. (S)-2-Methylbutanoyl-CoA + Acceptor <=> 2-Methylbut-2-enoyl-CoA + Reduced acceptor (R03172, EC 1.3.8.1). Catalysed by butyryl-CoA dehydrogenase: FN1535, FN1424, FN0783.
  Acetyl-CoA <=> Acetoacetyl-CoA. 2 Acetyl-CoA <=> CoA + Acetoacetyl-CoA (R00238, EC 2.3.1.9). Catalysed by acetyl-CoA C-acetyltransferase: FN0495.
  2-Methylpropanoyl-CoA => 2-Methylprop-2-enoyl-CoA. 2-Methylpropanoyl-CoA + Acceptor <=> 2-Methylprop-2-enoyl-CoA + Reduced acceptor (R02661, EC 1.3.8.1). Catalysed by butyryl-CoA dehydrogenase: FN1535, FN1424, FN0783.
  (S)-Methylmalonate semialdehyde => Methylmalonate. (S)-Methylmalonate semialdehyde + NAD+ + H2O <=> Methylmalonate + NADH + H+ (R03869, EC 1.2.1.3). Catalysed by aldehyde dehydrogenase (NAD+): FN0454.
